Paraburkholderia_fungorum_MAG_07_testmultiplegenomes (TheMEMOLab/SalmonMicrobialGenomeAtlas_SMGA): Reactions with no subsystem (part 1 of 4)
Organism: Paraburkholderia fungorum
346 reactions and 331 genes.

1. polyphosphate kinase (R_rxn00104), EC 2.7.4.1
   ATP + H+ + Diphosphate <=> ADP + Inorganic triphosphate  (cytosol)
   Genes: Paraburkholderia_fungorum_MAG_07__testmultiplegenomes.RAST.CDS.6643

2. adenylate kinase Inorganic triphosphate (R_rxn10052)
   AMP + Inorganic triphosphate <=> ADP + Diphosphate  (cytosol)
   Genes: Paraburkholderia_fungorum_MAG_07__testmultiplegenomes.RAST.CDS.6990

3. R_rxn42230, EC 2.5.1.17
   2 ATP + Reduced-Flavoproteins + 2 Cbi(II) <=> 3 H+ + 2 Inorganic triphosphate + 2 Adenosyl cobinamide + Oxidized-Flavoproteins  (cytosol)
   Genes: Paraburkholderia_fungorum_MAG_07__testmultiplegenomes.RAST.CDS.5949 or Paraburkholderia_fungorum_MAG_07__testmultiplegenomes.RAST.CDS.8830 or Paraburkholderia_fungorum_MAG_07__testmultiplegenomes.RAST.CDS.5949

4. Acetamide amidohydrolase (R_rxn00231), EC 3.5.1.4
   H2O + Acetamide => Ammonium + Acetate  (cytosol)
   Genes: Paraburkholderia_fungorum_MAG_07__testmultiplegenomes.RAST.CDS.4026 or Paraburkholderia_fungorum_MAG_07__testmultiplegenomes.RAST.CDS.9066

5. D glucose 6 phosphate aldose ketose isomerase (R_rxn00558), EC 5.3.1.9
   D-Glucose 6-phosphate <=> D-Fructose 6-phosphate  (cytosol)
   Genes: Paraburkholderia_fungorum_MAG_07__testmultiplegenomes.RAST.CDS.384

6. D mannose 6 phosphate aldose ketose isomerase (R_rxn00559), EC 5.3.1.8
   D-Mannose 6-phosphate <=> D-Fructose 6-phosphate  (cytosol)
   Genes: Paraburkholderia_fungorum_MAG_07__testmultiplegenomes.RAST.CDS.8320 or Paraburkholderia_fungorum_MAG_07__testmultiplegenomes.RAST.CDS.7776 or Paraburkholderia_fungorum_MAG_07__testmultiplegenomes.RAST.CDS.7443 or Paraburkholderia_fungorum_MAG_07__testmultiplegenomes.RAST.CDS.4414 or Paraburkholderia_fungorum_MAG_07__testmultiplegenomes.RAST.CDS.341 or Paraburkholderia_fungorum_MAG_07__testmultiplegenomes.RAST.CDS.9388

7. Lactose galactohydrolase (R_rxn00816), EC 3.2.1.108, 3.2.1.23
   H2O + Lactose <=> D-Glucose + D-Galactose  (cytosol)
   Genes: Paraburkholderia_fungorum_MAG_07__testmultiplegenomes.RAST.CDS.9422 or Paraburkholderia_fungorum_MAG_07__testmultiplegenomes.RAST.CDS.9155

8. D glucose aldose ketose isomerase (R_rxn00223), EC 5.3.1.5
   D-Glucose <=> D-Fructose  (cytosol)
   Genes: Paraburkholderia_fungorum_MAG_07__testmultiplegenomes.RAST.CDS.2434

9. ATP D fructose 6 phosphotransferase (R_rxn00547), EC 2.7.1.1, 2.7.1.4
   ATP + D-Fructose => H+ + ADP + D-Fructose 6-phosphate  (cytosol)
   Genes: Paraburkholderia_fungorum_MAG_07__testmultiplegenomes.RAST.CDS.3116

10. Amylomaltase maltohexaose (R_rxn08129), EC 2.4.1.25
   Maltose + Maltohexaose <=> D-Glucose + Maltoheptaose  (cytosol)
   Genes: Paraburkholderia_fungorum_MAG_07__testmultiplegenomes.RAST.CDS.2328

11. Cystathionine L homocysteine lyase deaminating (R_rxn00950), EC 4.4.1.8
   H2O + L-Cystathionine => Ammonium + Pyruvate + L-Homocysteine  (cytosol)
   Genes: Paraburkholderia_fungorum_MAG_07__testmultiplegenomes.RAST.CDS.7990

12. CTP pyruvate 2 O phosphotransferase (R_rxn00411), EC 2.7.1.40
   Pyruvate + CTP => H+ + Phosphoenolpyruvate + CDP  (cytosol)
   Genes: Paraburkholderia_fungorum_MAG_07__testmultiplegenomes.RAST.CDS.6438 or Paraburkholderia_fungorum_MAG_07__testmultiplegenomes.RAST.CDS.6902

13. UTP pyruvate 2 O phosphotransferase (R_rxn00460), EC 2.7.1.40
   Pyruvate + UTP => H+ + UDP + Phosphoenolpyruvate  (cytosol)
   Genes: Paraburkholderia_fungorum_MAG_07__testmultiplegenomes.RAST.CDS.6902 or Paraburkholderia_fungorum_MAG_07__testmultiplegenomes.RAST.CDS.6438

14. D Amino acid dehydrogenase (R_rxn08291), EC 1.4.99.1
   H2O + H+ + FAD + D-Alanine <=> Ammonium + Pyruvate + FADH2  (cytosol)
   Genes: Paraburkholderia_fungorum_MAG_07__testmultiplegenomes.RAST.CDS.700

15. 3 Phospho D glyceroyl phosphate phosphohydrolase (R_rxn01103), EC 3.6.1.7
   H2O + 3-Phospho-D-glyceroyl phosphate => H+ + Phosphate + 3-Phospho-D-glycerate  (cytosol)
   Genes: Paraburkholderia_fungorum_MAG_07__testmultiplegenomes.RAST.CDS.7184

16. Acetyl CoA maltose O acetyltransferase (R_rxn01133), EC 2.3.1.79
   Maltose + Acetyl-CoA => CoA + Acetyl-maltose  (cytosol)
   Genes: Paraburkholderia_fungorum_MAG_07__testmultiplegenomes.RAST.CDS.7365

17. Dihydrolipoamide NAD plus oxidoreductase (R_rxn01241), EC 1.8.1.4
   NAD+ + Dihydrolipoamide <=> H+ + NADH + Lipoamide  (cytosol)
   Genes: Paraburkholderia_fungorum_MAG_07__testmultiplegenomes.RAST.CDS.1655 or Paraburkholderia_fungorum_MAG_07__testmultiplegenomes.RAST.CDS.4451

18. R tartrate carboxy lyase D glycerate forming (R_rxn01285), EC 4.1.1.73
   H+ + L-tartrate => CO2 + glyc_R  (cytosol)
   Genes: Paraburkholderia_fungorum_MAG_07__testmultiplegenomes.RAST.CDS.8533

19. 3 Hydroxy 2 methylpropanoate NAD plus oxidoreductase (R_rxn01480), EC 1.1.1.31
   NAD+ + 3-Hydroxy-2-methylpropanoate <=> H+ + NADH + 2-Methyl-3-oxopropanoate  (cytosol)
   Genes: (Paraburkholderia_fungorum_MAG_07__testmultiplegenomes.RAST.CDS.1378 or Paraburkholderia_fungorum_MAG_07__testmultiplegenomes.RAST.CDS.7270 or Paraburkholderia_fungorum_MAG_07__testmultiplegenomes.RAST.CDS.4301 or Paraburkholderia_fungorum_MAG_07__testmultiplegenomes.RAST.CDS.9393 or Paraburkholderia_fungorum_MAG_07__testmultiplegenomes.RAST.CDS.8137 or Paraburkholderia_fungorum_MAG_07__testmultiplegenomes.RAST.CDS.1543 or Paraburkholderia_fungorum_MAG_07__testmultiplegenomes.RAST.CDS.368) or (Paraburkholderia_fungorum_MAG_07__testmultiplegenomes.RAST.CDS.3932 or Paraburkholderia_fungorum_MAG_07__testmultiplegenomes.RAST.CDS.8548)

20. 2 Methyl 3 oxopropanoate NAD plus oxidoreductase CoA propanoylating (R_rxn00671), EC 1.2.1.27
   NAD+ + CoA + 2-Methyl-3-oxopropanoate <=> CO2 + NADH + Propanoyl-CoA  (cytosol)
   Genes: Paraburkholderia_fungorum_MAG_07__testmultiplegenomes.RAST.CDS.3933

21. 2 Methylpropanoyl CoA oxygen 2 3 oxidoreductase (R_rxn01923), EC 1.3.99.2
   O2 + 2 Isobutyryl-CoA => 2 H2O + 2 2-Methylprop-2-enoyl-CoA  (cytosol)
   Genes: Paraburkholderia_fungorum_MAG_07__testmultiplegenomes.RAST.CDS.4113 or Paraburkholderia_fungorum_MAG_07__testmultiplegenomes.RAST.CDS.4716

22. S 2 methylbutanoyl CoA oxygen 2 3 oxidoreductase (R_rxn02268), EC 1.3.99.2
   O2 + 2 2-Methylbutanoyl-CoA => 2 H2O + 2 Trans-2-Methylbut-2-enoyl-CoA  (cytosol)
   Genes: Paraburkholderia_fungorum_MAG_07__testmultiplegenomes.RAST.CDS.1527 or (Paraburkholderia_fungorum_MAG_07__testmultiplegenomes.RAST.CDS.4113 or Paraburkholderia_fungorum_MAG_07__testmultiplegenomes.RAST.CDS.4716)

23. O Succinylbenzoyl CoA 1 4 dihydroxy 2 naphthoate lyase (R_rxn02898), EC 4.1.3.36
   O-Succinylbenzoyl-CoA => CoA + 1,4-Dihydroxy-2-naphthoate  (cytosol)
   Genes: unknown gene

24. S 2 Aceto 2 hydroxybutanoate pyruvate lyase carboxylating (R_rxn03194), EC 2.2.1.6
   Hydroxy ethyl Thiamin diphosphate + 2-Oxobutanoate <=> Thiamine diphosphate + (S)-2-Aceto-2-hydroxybutanoate  (cytosol)
   Genes: Paraburkholderia_fungorum_MAG_07__testmultiplegenomes.RAST.CDS.8180 and Paraburkholderia_fungorum_MAG_07__testmultiplegenomes.RAST.CDS.8181

25. GramNegativeBiomass auto biomass (bio1)
   40.1102 ATP + 35.5403 H2O + 0.00280616 Thiamine diphosphate + 0.00280616 Riboflavin + 0.00280616 Fe2+ + 0.00280616 Iron (Fe3+) + 0.00280616 NAD+ + 0.00280616 NADP+ + 0.219088 L-Glutamate + 0.219088 L-Glutamine + 0.00280616 CoA + 0.0908319 UTP + 0.00280616 FAD + 0.00280616 FMN + 0.00280616 Pyridoxal 5'-phosphate + 0.127801 L-Methionine + 0.00280616 S-Adenosyl-L-methionine + 0.179456 L-Serine + 0.427934 L-Alanine + 0.00280616 Reduced glutathione + 0.00280616 Protoheme + 0.135407 GTP + 0.200831 L-Aspartate + 0.50987 Glycine + 0.00280616 UDP-N-acetyl-D-glucosamine + 0.285438 L-Lysine + 0.200831 L-Asparagine + 0.00280616 Sulfate + 0.246697 L-Arginine + 0.0841036 CTP + 0.00280616 Putrescine + 0.184355 L-Proline + 0.0472019 L-Tryptophan + 0.154519 L-Phenylalanine + 0.120677 L-Tyrosine + 0.211073 L-Threonine + 0.0761465 L-Cysteine + 0.00280616 5,6,7,8-Tetrahydrofolate + 0.00280616 10-Formyltetrahydrofolate + 0.00280616 5-Methyltetrahydrofolate + 0.00280616 Biotin + 0.375389 L-Leucine + 0.0124306 DATP + 0.0792636 L-Histidine + 0.352233 L-Valine + 0.00280616 Adenosylcobalamin + 0.019607 DGTP + 0.00280616 Spermidine + 0.0124306 DTTP + 0.241799 L-Isoleucine + 0.019607 DCTP + 0.00280616 Siroheme + 0.00280616 Co2+ + 0.0250106 Undecaprenyl diphosphate + 0.00280616 Zinc + 0.00280616 Potassium + 0.00280616 ACP + 0.00280616 Calcium + 0.00280616 Copper + 0.00280616 Magnesium + 0.00280616 Manganese + 0.0311453 Phosphatidylethanolamine (dioctadecanoyl, n-C18:0) + 0.0311453 Phosphatidylglycerol (dioctadecanoyl, n-C18:0) + 0.00280616 Chloride + 0.00280616 Ubiquinone-8 + 0.00280616 Menaquinone 8 + 0.00280616 2-Demethylmenaquinone 8 + 0.0250106 Core oligosaccharide lipid A + 0.0250106 PGP + 0.0311453 Cardiolipin (tetraoctadecanoyl, n-C18:0) + proteinsynth + dnarep + rnatrans => 40 H+ + 40 ADP + 39.9972 Phosphate + Biomass: total + 0.484593 Diphosphate + 0.00280616 5,6-Dimethylbenzimidazole + 0.00280616 Cobinamide + 0.00280616 Apoprotein + 0.0250106 PGPm1  (cytosol)

26. Peptidoglycan subunit synthesis (R_rxn10199)
   Undecaprenyl-diphospho-N-acetylmuramoyl-(N-acetylglucosamine)-L-ala-D-glu-meso-2,6-diaminopimeloyl-D-ala-D-ala + PGPm1 <=> Undecaprenyl diphosphate + PGP  (cytosol)
   Genes: Paraburkholderia_fungorum_MAG_07__testmultiplegenomes.RAST.CDS.271 or Paraburkholderia_fungorum_MAG_07__testmultiplegenomes.RAST.CDS.6084 or Paraburkholderia_fungorum_MAG_07__testmultiplegenomes.RAST.CDS.1968

27. O16 antigen polymerase periplasm (R_rxn09022)
   2 O16 antigen undecaprenyl diphosphate <=> Undecaprenyl diphosphate + (O16 antigen)x2 undecaprenyl diphosphate  (cytosol)
   Genes: Paraburkholderia_fungorum_MAG_07__testmultiplegenomes.RAST.CDS.7777

28. O16 antigen polymerase periplasm (R_rxn09023)
   O16 antigen undecaprenyl diphosphate + (O16 antigen)x2 undecaprenyl diphosphate <=> Undecaprenyl diphosphate + (O16 antigen)x3 undecaprenyl diphosphate  (cytosol)
   Genes: Paraburkholderia_fungorum_MAG_07__testmultiplegenomes.RAST.CDS.7777

29. ATP L selenomethione S adenosyltransferase (R_rxn03264), EC 2.5.1.6
   ATP + H2O + Selenomethionine => H+ + Phosphate + Diphosphate + Se-Adenosylselenomethionine  (cytosol)
   Genes: Paraburkholderia_fungorum_MAG_07__testmultiplegenomes.RAST.CDS.8436

30. dTDP 6 deoxy L mannose NADP plus 4 oxidoreductase (R_rxn03269), EC 1.1.1.133
   NADP+ + gdprmn <=> H+ + NADPH + gdpormn  (cytosol)
   Genes: Paraburkholderia_fungorum_MAG_07__testmultiplegenomes.RAST.CDS.816 or Paraburkholderia_fungorum_MAG_07__testmultiplegenomes.RAST.CDS.7548

31. Undecaprenyl diphospho N acetylmuramoyl N acetylglucosamine (R_rxn03406), EC 6.3.1.2
   ATP + Ammonium + Undecaprenyl-diphospho-N-acetylmuramoyl-(N-acetylglucosamine)-L-alanyl-D-glutamyl-L-lysyl-D-alanyl-D-alanine => H+ + ADP + Phosphate + Undecaprenyl-diphospho-N-acetylmuramoyl-(N-acetylglucosamine)-L-alanyl-D-glutaminyl-L-lysyl-D-alanyl-D-alanine  (cytosol)
   Genes: Paraburkholderia_fungorum_MAG_07__testmultiplegenomes.RAST.CDS.4432

32. Undecaprenyl diphospho N acetylmuramoyl N acetylglucosamine (R_rxn03409), EC 6.3.1.2
   ATP + Ammonium + Undecaprenyl-diphospho-N-acetylmuramoyl-(N-acetylglucosamine)-L-ala-D-glu-meso-2,6-diaminopimeloyl-D-ala-D-ala => H+ + ADP + Phosphate + Undecaprenyl-diphospho-N-acetylmuramoyl-(N-acetylglucosamine)-L-alanyl-D-glutaminyl-meso-2,6-diaminopimeloyl-D-alanyl-D-alanine  (cytosol)
   Genes: Paraburkholderia_fungorum_MAG_07__testmultiplegenomes.RAST.CDS.4432

33. R05613 (R_rxn03892), EC 2.5.1.-, 2.5.1.33
   Isopentenyl diphosphate + All trans Pentaprenyl diphosphate => H+ + Diphosphate + All trans Hexaprenyl diphosphate  (cytosol)
   Genes: Paraburkholderia_fungorum_MAG_07__testmultiplegenomes.RAST.CDS.6245

34. R05612 (R_rxn03891), EC 2.5.1.-, 2.5.1.30
   Isopentenyl diphosphate + All trans Hexaprenyl diphosphate => H+ + Diphosphate + All-trans-Heptaprenyl diphosphate  (cytosol)
   Genes: Paraburkholderia_fungorum_MAG_07__testmultiplegenomes.RAST.CDS.6245

35. ATP 5 dehydro 2 deoxy D gluconate 6 phosphotransferase (R_rxn03932)
   ATP + 2-Deoxy-5-keto-D-gluconic acid => H+ + ADP + 2-Deoxy-5-keto-D-gluconic acid 6-phosphate  (cytosol)
   Genes: Paraburkholderia_fungorum_MAG_07__testmultiplegenomes.RAST.CDS.6600

36. nitric oxide NADPH2 oxygen oxidoreductase (R_rxn03990), EC 1.14.12.17
   2 O2 + NADH + 2 Nitric oxide => H+ + NAD+ + 2 Nitrate  (cytosol)
   Genes: Paraburkholderia_fungorum_MAG_07__testmultiplegenomes.RAST.CDS.5948

37. nitric oxide NADPH2 oxygen oxidoreductase (R_rxn03991), EC 1.14.12.17
   2 O2 + NADPH + 2 Nitric oxide => H+ + NADP+ + 2 Nitrate  (cytosol)
   Genes: Paraburkholderia_fungorum_MAG_07__testmultiplegenomes.RAST.CDS.5948

38. threo 3 hydroxy L aspartate ammonia lyase (R_rxn04011), EC 4.3.1.16
   t3hasp <=> Ammonium + Oxaloacetate  (cytosol)
   Genes: Paraburkholderia_fungorum_MAG_07__testmultiplegenomes.RAST.CDS.7118

39. S adenosyl L methionine E prop 1 ene 1 2 3 tricarboxylate 2 O methyltransferase (R_rxn04016), EC 2.1.1.144
   S-Adenosyl-L-methionine + Trans-Aconitate <=> S-Adenosyl-L-homocysteine + E-3-carboxy-2-pentenedioate 6-methyl ester  (cytosol)
   Genes: Paraburkholderia_fungorum_MAG_07__testmultiplegenomes.RAST.CDS.284

40. R06063 (R_rxn04132)
   H2O + 5-Hydroxyisourate => H+ + CO2 + alltn_R  (cytosol)
   Genes: unknown gene

41. R06064 (R_rxn04133)
   H2O + 5-Hydroxyisourate => H+ + CO2 + Allantoin  (cytosol)
   Genes: unknown gene

42. FACOAL140ISO (R_rxn05247), EC 6.2.1.3
   ATP + CoA + Fatty acid (Iso-C14:0) => Diphosphate + AMP + itdcoa  (cytosol)
   Genes: Paraburkholderia_fungorum_MAG_07__testmultiplegenomes.RAST.CDS.7240 or Paraburkholderia_fungorum_MAG_07__testmultiplegenomes.RAST.CDS.4109 or Paraburkholderia_fungorum_MAG_07__testmultiplegenomes.RAST.CDS.6978 or Paraburkholderia_fungorum_MAG_07__testmultiplegenomes.RAST.CDS.2037 or Paraburkholderia_fungorum_MAG_07__testmultiplegenomes.RAST.CDS.5443 or Paraburkholderia_fungorum_MAG_07__testmultiplegenomes.RAST.CDS.4712 or Paraburkholderia_fungorum_MAG_07__testmultiplegenomes.RAST.CDS.2776 or Paraburkholderia_fungorum_MAG_07__testmultiplegenomes.RAST.CDS.5453 or Paraburkholderia_fungorum_MAG_07__testmultiplegenomes.RAST.CDS.3670 or Paraburkholderia_fungorum_MAG_07__testmultiplegenomes.RAST.CDS.5174 or Paraburkholderia_fungorum_MAG_07__testmultiplegenomes.RAST.CDS.2510 or Paraburkholderia_fungorum_MAG_07__testmultiplegenomes.RAST.CDS.1330 or Paraburkholderia_fungorum_MAG_07__testmultiplegenomes.RAST.CDS.5449 or Paraburkholderia_fungorum_MAG_07__testmultiplegenomes.RAST.CDS.5997 or Paraburkholderia_fungorum_MAG_07__testmultiplegenomes.RAST.CDS.1622 or Paraburkholderia_fungorum_MAG_07__testmultiplegenomes.RAST.CDS.1376 or Paraburkholderia_fungorum_MAG_07__testmultiplegenomes.RAST.CDS.3369 or Paraburkholderia_fungorum_MAG_07__testmultiplegenomes.RAST.CDS.1547 or Paraburkholderia_fungorum_MAG_07__testmultiplegenomes.RAST.CDS.6209

43. FACOAL150anteiso (R_rxn05248), EC 6.2.1.3
   ATP + CoA + Fatty acid (Anteiso-C15:0) => Diphosphate + AMP + aipdcoa  (cytosol)
   Genes: Paraburkholderia_fungorum_MAG_07__testmultiplegenomes.RAST.CDS.2037 or Paraburkholderia_fungorum_MAG_07__testmultiplegenomes.RAST.CDS.6978 or Paraburkholderia_fungorum_MAG_07__testmultiplegenomes.RAST.CDS.4109 or Paraburkholderia_fungorum_MAG_07__testmultiplegenomes.RAST.CDS.7240 or Paraburkholderia_fungorum_MAG_07__testmultiplegenomes.RAST.CDS.5174 or Paraburkholderia_fungorum_MAG_07__testmultiplegenomes.RAST.CDS.3670 or Paraburkholderia_fungorum_MAG_07__testmultiplegenomes.RAST.CDS.2776 or Paraburkholderia_fungorum_MAG_07__testmultiplegenomes.RAST.CDS.5453 or Paraburkholderia_fungorum_MAG_07__testmultiplegenomes.RAST.CDS.4712 or Paraburkholderia_fungorum_MAG_07__testmultiplegenomes.RAST.CDS.5443 or Paraburkholderia_fungorum_MAG_07__testmultiplegenomes.RAST.CDS.5997 or Paraburkholderia_fungorum_MAG_07__testmultiplegenomes.RAST.CDS.1622 or Paraburkholderia_fungorum_MAG_07__testmultiplegenomes.RAST.CDS.1330 or Paraburkholderia_fungorum_MAG_07__testmultiplegenomes.RAST.CDS.5449 or Paraburkholderia_fungorum_MAG_07__testmultiplegenomes.RAST.CDS.2510 or Paraburkholderia_fungorum_MAG_07__testmultiplegenomes.RAST.CDS.6209 or Paraburkholderia_fungorum_MAG_07__testmultiplegenomes.RAST.CDS.1547 or Paraburkholderia_fungorum_MAG_07__testmultiplegenomes.RAST.CDS.1376 or Paraburkholderia_fungorum_MAG_07__testmultiplegenomes.RAST.CDS.3369

44. FACOAL150ISO (R_rxn05249), EC 6.2.1.3
   ATP + CoA + Fatty acid (Iso-C15:0) => Diphosphate + AMP + ipdcoa  (cytosol)
   Genes: Paraburkholderia_fungorum_MAG_07__testmultiplegenomes.RAST.CDS.4109 or Paraburkholderia_fungorum_MAG_07__testmultiplegenomes.RAST.CDS.7240 or Paraburkholderia_fungorum_MAG_07__testmultiplegenomes.RAST.CDS.6978 or Paraburkholderia_fungorum_MAG_07__testmultiplegenomes.RAST.CDS.2037 or Paraburkholderia_fungorum_MAG_07__testmultiplegenomes.RAST.CDS.4712 or Paraburkholderia_fungorum_MAG_07__testmultiplegenomes.RAST.CDS.5443 or Paraburkholderia_fungorum_MAG_07__testmultiplegenomes.RAST.CDS.3670 or Paraburkholderia_fungorum_MAG_07__testmultiplegenomes.RAST.CDS.2776 or Paraburkholderia_fungorum_MAG_07__testmultiplegenomes.RAST.CDS.5453 or Paraburkholderia_fungorum_MAG_07__testmultiplegenomes.RAST.CDS.5174 or Paraburkholderia_fungorum_MAG_07__testmultiplegenomes.RAST.CDS.5449 or Paraburkholderia_fungorum_MAG_07__testmultiplegenomes.RAST.CDS.1330 or Paraburkholderia_fungorum_MAG_07__testmultiplegenomes.RAST.CDS.2510 or Paraburkholderia_fungorum_MAG_07__testmultiplegenomes.RAST.CDS.1622 or Paraburkholderia_fungorum_MAG_07__testmultiplegenomes.RAST.CDS.5997 or Paraburkholderia_fungorum_MAG_07__testmultiplegenomes.RAST.CDS.1376 or Paraburkholderia_fungorum_MAG_07__testmultiplegenomes.RAST.CDS.3369 or Paraburkholderia_fungorum_MAG_07__testmultiplegenomes.RAST.CDS.6209 or Paraburkholderia_fungorum_MAG_07__testmultiplegenomes.RAST.CDS.1547

45. FACOAL160ISO (R_rxn05250), EC 6.2.1.3
   ATP + CoA + Fatty acid (iso-C16:0) => Diphosphate + AMP + ihdcoa  (cytosol)
   Genes: Paraburkholderia_fungorum_MAG_07__testmultiplegenomes.RAST.CDS.5997 or Paraburkholderia_fungorum_MAG_07__testmultiplegenomes.RAST.CDS.1622 or Paraburkholderia_fungorum_MAG_07__testmultiplegenomes.RAST.CDS.1330 or Paraburkholderia_fungorum_MAG_07__testmultiplegenomes.RAST.CDS.5449 or Paraburkholderia_fungorum_MAG_07__testmultiplegenomes.RAST.CDS.2510 or Paraburkholderia_fungorum_MAG_07__testmultiplegenomes.RAST.CDS.1547 or Paraburkholderia_fungorum_MAG_07__testmultiplegenomes.RAST.CDS.6209 or Paraburkholderia_fungorum_MAG_07__testmultiplegenomes.RAST.CDS.1376 or Paraburkholderia_fungorum_MAG_07__testmultiplegenomes.RAST.CDS.3369 or Paraburkholderia_fungorum_MAG_07__testmultiplegenomes.RAST.CDS.2037 or Paraburkholderia_fungorum_MAG_07__testmultiplegenomes.RAST.CDS.6978 or Paraburkholderia_fungorum_MAG_07__testmultiplegenomes.RAST.CDS.4109 or Paraburkholderia_fungorum_MAG_07__testmultiplegenomes.RAST.CDS.7240 or Paraburkholderia_fungorum_MAG_07__testmultiplegenomes.RAST.CDS.5174 or Paraburkholderia_fungorum_MAG_07__testmultiplegenomes.RAST.CDS.3670 or Paraburkholderia_fungorum_MAG_07__testmultiplegenomes.RAST.CDS.2776 or Paraburkholderia_fungorum_MAG_07__testmultiplegenomes.RAST.CDS.5453 or Paraburkholderia_fungorum_MAG_07__testmultiplegenomes.RAST.CDS.5443 or Paraburkholderia_fungorum_MAG_07__testmultiplegenomes.RAST.CDS.4712

46. FACOAL170anteiso (R_rxn05251), EC 6.2.1.3
   ATP + CoA + Fatty acid (Anteiso-C17:0) => Diphosphate + AMP + aihpdcoa  (cytosol)
   Genes: Paraburkholderia_fungorum_MAG_07__testmultiplegenomes.RAST.CDS.1547 or Paraburkholderia_fungorum_MAG_07__testmultiplegenomes.RAST.CDS.6209 or Paraburkholderia_fungorum_MAG_07__testmultiplegenomes.RAST.CDS.3369 or Paraburkholderia_fungorum_MAG_07__testmultiplegenomes.RAST.CDS.1376 or Paraburkholderia_fungorum_MAG_07__testmultiplegenomes.RAST.CDS.5997 or Paraburkholderia_fungorum_MAG_07__testmultiplegenomes.RAST.CDS.1622 or Paraburkholderia_fungorum_MAG_07__testmultiplegenomes.RAST.CDS.1330 or Paraburkholderia_fungorum_MAG_07__testmultiplegenomes.RAST.CDS.5449 or Paraburkholderia_fungorum_MAG_07__testmultiplegenomes.RAST.CDS.2510 or Paraburkholderia_fungorum_MAG_07__testmultiplegenomes.RAST.CDS.3670 or Paraburkholderia_fungorum_MAG_07__testmultiplegenomes.RAST.CDS.2776 or Paraburkholderia_fungorum_MAG_07__testmultiplegenomes.RAST.CDS.5453 or Paraburkholderia_fungorum_MAG_07__testmultiplegenomes.RAST.CDS.5174 or Paraburkholderia_fungorum_MAG_07__testmultiplegenomes.RAST.CDS.5443 or Paraburkholderia_fungorum_MAG_07__testmultiplegenomes.RAST.CDS.4712 or Paraburkholderia_fungorum_MAG_07__testmultiplegenomes.RAST.CDS.2037 or Paraburkholderia_fungorum_MAG_07__testmultiplegenomes.RAST.CDS.7240 or Paraburkholderia_fungorum_MAG_07__testmultiplegenomes.RAST.CDS.4109 or Paraburkholderia_fungorum_MAG_07__testmultiplegenomes.RAST.CDS.6978

47. FACOAL170ISO (R_rxn05252), EC 6.2.1.3
   ATP + CoA + Fatty acid (Iso-C17:0) => Diphosphate + AMP + ihpdcoa  (cytosol)
   Genes: Paraburkholderia_fungorum_MAG_07__testmultiplegenomes.RAST.CDS.1376 or Paraburkholderia_fungorum_MAG_07__testmultiplegenomes.RAST.CDS.3369 or Paraburkholderia_fungorum_MAG_07__testmultiplegenomes.RAST.CDS.6209 or Paraburkholderia_fungorum_MAG_07__testmultiplegenomes.RAST.CDS.1547 or Paraburkholderia_fungorum_MAG_07__testmultiplegenomes.RAST.CDS.1330 or Paraburkholderia_fungorum_MAG_07__testmultiplegenomes.RAST.CDS.2510 or Paraburkholderia_fungorum_MAG_07__testmultiplegenomes.RAST.CDS.5449 or Paraburkholderia_fungorum_MAG_07__testmultiplegenomes.RAST.CDS.1622 or Paraburkholderia_fungorum_MAG_07__testmultiplegenomes.RAST.CDS.5997 or Paraburkholderia_fungorum_MAG_07__testmultiplegenomes.RAST.CDS.5443 or Paraburkholderia_fungorum_MAG_07__testmultiplegenomes.RAST.CDS.4712 or Paraburkholderia_fungorum_MAG_07__testmultiplegenomes.RAST.CDS.5174 or Paraburkholderia_fungorum_MAG_07__testmultiplegenomes.RAST.CDS.2776 or Paraburkholderia_fungorum_MAG_07__testmultiplegenomes.RAST.CDS.3670 or Paraburkholderia_fungorum_MAG_07__testmultiplegenomes.RAST.CDS.5453 or Paraburkholderia_fungorum_MAG_07__testmultiplegenomes.RAST.CDS.6978 or Paraburkholderia_fungorum_MAG_07__testmultiplegenomes.RAST.CDS.7240 or Paraburkholderia_fungorum_MAG_07__testmultiplegenomes.RAST.CDS.4109 or Paraburkholderia_fungorum_MAG_07__testmultiplegenomes.RAST.CDS.2037

48. 4 methyl 3 oxo hexanoyl ACP NADP plus oxidoreductase (R_rxn05360), EC 1.1.1.0
   H+ + NADPH + 4-methyl-3-oxo-hexanoyl-ACP <=> NADP+ + 4-methyl-3-hydroxy-hexanoyl-ACP  (cytosol)
   Genes: Paraburkholderia_fungorum_MAG_07__testmultiplegenomes.RAST.CDS.7874 or Paraburkholderia_fungorum_MAG_07__testmultiplegenomes.RAST.CDS.1566

49. 4 methyl 3 hydroxy hexanoyl ACP hydro lyase (R_rxn05361), EC 4.2.1.0
   4-methyl-3-hydroxy-hexanoyl-ACP <=> H2O + 4mthex2eACP  (cytosol)
   Genes: Paraburkholderia_fungorum_MAG_07__testmultiplegenomes.RAST.CDS.2161

50. 6 methyl 3 oxo octanoyl ACP NADP plus oxidoreductase (R_rxn05364), EC 1.1.1.0
   H+ + NADPH + 6m3oocACP <=> NADP+ + 6m3hocACP  (cytosol)
   Genes: Paraburkholderia_fungorum_MAG_07__testmultiplegenomes.RAST.CDS.7874 or Paraburkholderia_fungorum_MAG_07__testmultiplegenomes.RAST.CDS.1566

51. 8 methyl 3 oxo decanoyl ACP NADP plus oxidoreductase (R_rxn05368), EC 1.1.1.0
   H+ + NADPH + 8m3odcaACP <=> NADP+ + 8m3hdcaACP  (cytosol)
   Genes: Paraburkholderia_fungorum_MAG_07__testmultiplegenomes.RAST.CDS.7874 or Paraburkholderia_fungorum_MAG_07__testmultiplegenomes.RAST.CDS.1566

52. 10 methyl 3 oxo dodecanoyl ACP NADP plus oxidoreductase (R_rxn05372), EC 1.1.1.0
   H+ + NADPH + 10m3oddcaACP <=> NADP+ + 10m3hddcaACP  (cytosol)
   Genes: Paraburkholderia_fungorum_MAG_07__testmultiplegenomes.RAST.CDS.1566 or Paraburkholderia_fungorum_MAG_07__testmultiplegenomes.RAST.CDS.7874

53. 10 methyl 3 hydroxy dodecanoyl ACP hydro lyase (R_rxn05373), EC 4.2.1.0
   10m3hddcaACP <=> H2O + 10mtddec2eACP  (cytosol)
   Genes: Paraburkholderia_fungorum_MAG_07__testmultiplegenomes.RAST.CDS.2161

54. 12 methyl 3 oxo tetra decanoyl ACP NADP plus oxidoreductase (R_rxn05376), EC 1.1.1.0
   H+ + NADPH + 12m3omyrsACP <=> NADP+ + 12m3hmyrsACP  (cytosol)
   Genes: Paraburkholderia_fungorum_MAG_07__testmultiplegenomes.RAST.CDS.7874 or Paraburkholderia_fungorum_MAG_07__testmultiplegenomes.RAST.CDS.1566

55. 14 methyl 3 oxo hexa decanoyl ACP NADP plus oxidoreductase (R_rxn05380), EC 1.1.1.0
   H+ + NADPH + 14m3opalmACP <=> NADP+ + 14m3hpalmACP  (cytosol)
   Genes: Paraburkholderia_fungorum_MAG_07__testmultiplegenomes.RAST.CDS.1566 or Paraburkholderia_fungorum_MAG_07__testmultiplegenomes.RAST.CDS.7874

56. 14 methyl 3 hydroxy hexa decanoyl ACP hydro lyase (R_rxn05381), EC 4.2.1.0
   14m3hpalmACP <=> H2O + 14mtpalm2eACP  (cytosol)
   Genes: Paraburkholderia_fungorum_MAG_07__testmultiplegenomes.RAST.CDS.2161

57. 5 methyl 3 oxo hexanoyl ACP NADP plus oxidoreductase (R_rxn05385), EC 1.1.1.0
   H+ + NADPH + 5m3ohexACP <=> NADP+ + 5m3hhexACP  (cytosol)
   Genes: Paraburkholderia_fungorum_MAG_07__testmultiplegenomes.RAST.CDS.7874 or Paraburkholderia_fungorum_MAG_07__testmultiplegenomes.RAST.CDS.1566

58. 5 methyl 3 hydroxy hexanoyl ACP hydro lyase (R_rxn05386), EC 4.2.1.0
   5m3hhexACP <=> H2O + 5mthex2eACP  (cytosol)
   Genes: Paraburkholderia_fungorum_MAG_07__testmultiplegenomes.RAST.CDS.2161

59. 7 methyl 3 oxo octanoyl ACP NADP plus oxidoreductase (R_rxn05389), EC 1.1.1.0
   H+ + NADPH + 7m3oocACP <=> NADP+ + 7m3hocACP  (cytosol)
   Genes: Paraburkholderia_fungorum_MAG_07__testmultiplegenomes.RAST.CDS.7874 or Paraburkholderia_fungorum_MAG_07__testmultiplegenomes.RAST.CDS.1566

60. 7 methyl 3 hydroxy octanoyl ACP hydro lyase (R_rxn05390), EC 4.2.1.0
   7m3hocACP <=> H2O + 7mtoct2eACP  (cytosol)
   Genes: Paraburkholderia_fungorum_MAG_07__testmultiplegenomes.RAST.CDS.2161

61. 9 methyl 3 oxo decanoyl ACP NADP plus oxidoreductase (R_rxn05393), EC 1.1.1.0
   H+ + NADPH + 9m3odcaACP <=> NADP+ + 9m3hdcaACP  (cytosol)
   Genes: Paraburkholderia_fungorum_MAG_07__testmultiplegenomes.RAST.CDS.1566 or Paraburkholderia_fungorum_MAG_07__testmultiplegenomes.RAST.CDS.7874

62. 11 methyl 3 oxo dodecanoyl ACP NADP plus oxidoreductase (R_rxn05397), EC 1.1.1.0
   H+ + NADPH + 11m3oddcaACP <=> NADP+ + 11m3hddcaACP  (cytosol)
   Genes: Paraburkholderia_fungorum_MAG_07__testmultiplegenomes.RAST.CDS.7874 or Paraburkholderia_fungorum_MAG_07__testmultiplegenomes.RAST.CDS.1566

63. 11 methyl 3 hydroxy dodecanoyl ACP hydro lyase (R_rxn05398), EC 4.2.1.0
   11m3hddcaACP <=> H2O + 11mtddec2eACP  (cytosol)
   Genes: Paraburkholderia_fungorum_MAG_07__testmultiplegenomes.RAST.CDS.2161

64. 13 methyl 3 oxo tetra decanoyl ACP NADP plus oxidoreductase (R_rxn05401), EC 1.1.1.0
   H+ + NADPH + 13m3omyrsACP <=> NADP+ + 13m3hmyrsACP  (cytosol)
   Genes: Paraburkholderia_fungorum_MAG_07__testmultiplegenomes.RAST.CDS.7874 or Paraburkholderia_fungorum_MAG_07__testmultiplegenomes.RAST.CDS.1566

65. 15 methyl 3 oxo hexa decanoyl ACP NADP plus oxidoreductase (R_rxn05405), EC 1.1.1.0
   H+ + NADPH + 15m3opalmACP <=> NADP+ + 15m3hpalmACP  (cytosol)
   Genes: Paraburkholderia_fungorum_MAG_07__testmultiplegenomes.RAST.CDS.7874 or Paraburkholderia_fungorum_MAG_07__testmultiplegenomes.RAST.CDS.1566

66. 15 methyl 3 hydroxy hexa decanoyl ACP hydro lyase (R_rxn05406), EC 4.2.1.0
   15m3hpalmACP <=> H2O + 15mtpalm2eACP  (cytosol)
   Genes: Paraburkholderia_fungorum_MAG_07__testmultiplegenomes.RAST.CDS.2161

67. 4 methyl 3 oxo pentanoyl ACP NADP plus oxidoreductase (R_rxn05410), EC 1.1.1.0
   H+ + NADPH + 4m3opentACP <=> NADP+ + 4m3hpentACP  (cytosol)
   Genes: Paraburkholderia_fungorum_MAG_07__testmultiplegenomes.RAST.CDS.7874 or Paraburkholderia_fungorum_MAG_07__testmultiplegenomes.RAST.CDS.1566

68. 6 methyl 3 oxo heptanoyl ACP NADP plus oxidoreductase (R_rxn05414), EC 1.1.1.0
   H+ + NADPH + 6m3oheptACP <=> NADP+ + 6m3hheptACP  (cytosol)
   Genes: Paraburkholderia_fungorum_MAG_07__testmultiplegenomes.RAST.CDS.1566 or Paraburkholderia_fungorum_MAG_07__testmultiplegenomes.RAST.CDS.7874

69. 8 methyl 3 oxo nonanoyl ACP NADP plus oxidoreductase (R_rxn05418), EC 1.1.1.0
   H+ + NADPH + 8m3ononACP <=> NADP+ + 8m3hnonACP  (cytosol)
   Genes: Paraburkholderia_fungorum_MAG_07__testmultiplegenomes.RAST.CDS.7874 or Paraburkholderia_fungorum_MAG_07__testmultiplegenomes.RAST.CDS.1566

70. 10 methyl 3 oxo undecanoyl ACP NADP plus oxidoreductase (R_rxn05422), EC 1.1.1.0
   H+ + NADPH + 10m3oundecACP <=> NADP+ + 10m3hundecACP  (cytosol)
   Genes: Paraburkholderia_fungorum_MAG_07__testmultiplegenomes.RAST.CDS.1566 or Paraburkholderia_fungorum_MAG_07__testmultiplegenomes.RAST.CDS.7874

71. 12 methyl 3 oxo tridecanoyl ACP NADP plus oxidoreductase (R_rxn05426), EC 1.1.1.0
   H+ + NADPH + 12m3otridecACP <=> NADP+ + 12m3htridecACP  (cytosol)
   Genes: Paraburkholderia_fungorum_MAG_07__testmultiplegenomes.RAST.CDS.7874 or Paraburkholderia_fungorum_MAG_07__testmultiplegenomes.RAST.CDS.1566

72. 14 methyl 3 oxo pentadecanoyl ACP NADP plus oxidoreductase (R_rxn05430), EC 1.1.1.0
   H+ + NADPH + 14m3opentdecACP <=> NADP+ + 14m3hpentdecACP  (cytosol)
   Genes: Paraburkholderia_fungorum_MAG_07__testmultiplegenomes.RAST.CDS.1566 or Paraburkholderia_fungorum_MAG_07__testmultiplegenomes.RAST.CDS.7874

73. Acyl carrier protein acetyltransferase (R_rxn05457)
   CoA + Myristoyl-ACP (n-C14:0ACP) <=> Tetradecanoyl-CoA (n-C14:0CoA) + ACP  (cytosol)
   Genes: Paraburkholderia_fungorum_MAG_07__testmultiplegenomes.RAST.CDS.6708 or Paraburkholderia_fungorum_MAG_07__testmultiplegenomes.RAST.CDS.8600

74. stearyl ACP acyl carrier protein transferase (R_rxn05459), EC 2.3.1.3
   H+ + CoA + Octadecanoyl-ACP (n-C18:0ACP) <=> ACP + Stearoyl-CoA (n-C18:0CoA)  (cytosol)
   Genes: Paraburkholderia_fungorum_MAG_07__testmultiplegenomes.RAST.CDS.8600 or Paraburkholderia_fungorum_MAG_07__testmultiplegenomes.RAST.CDS.6708

75. acyl acyl carrier protein synthetase n C14 1 (R_rxn08015), EC 6.2.1.20
   ATP + ACP + Tetradecenoate (n-C14:1) => 2 H+ + Diphosphate + AMP + Cis-tetradec-7-enoyl-[acyl-carrier protein] (n-C14:1)  (cytosol)
   Genes: Paraburkholderia_fungorum_MAG_07__testmultiplegenomes.RAST.CDS.1481 or Paraburkholderia_fungorum_MAG_07__testmultiplegenomes.RAST.CDS.6706 or Paraburkholderia_fungorum_MAG_07__testmultiplegenomes.RAST.CDS.4112 or Paraburkholderia_fungorum_MAG_07__testmultiplegenomes.RAST.CDS.9249 or Paraburkholderia_fungorum_MAG_07__testmultiplegenomes.RAST.CDS.9248 or Paraburkholderia_fungorum_MAG_07__testmultiplegenomes.RAST.CDS.4715

76. glycerol 3 phosphate acyltransferase C14 1 (R_rxn08548), EC 2.3.1.15
   2 H+ + Glycerol 3-phosphate + Cis-tetradec-7-enoyl-[acyl-carrier protein] (n-C14:1) => ACP + 1-tetradec-7-enoyl-sn-glycerol 3-phosphate  (cytosol)
   Genes: Paraburkholderia_fungorum_MAG_07__testmultiplegenomes.RAST.CDS.6706 or Paraburkholderia_fungorum_MAG_07__testmultiplegenomes.RAST.CDS.1481 or Paraburkholderia_fungorum_MAG_07__testmultiplegenomes.RAST.CDS.4112 or Paraburkholderia_fungorum_MAG_07__testmultiplegenomes.RAST.CDS.9249 or Paraburkholderia_fungorum_MAG_07__testmultiplegenomes.RAST.CDS.9248 or Paraburkholderia_fungorum_MAG_07__testmultiplegenomes.RAST.CDS.4715

77. Lysophospholipase L1 2 acylglycerophosphotidate n C14 1 periplasm (R_rxn08798), EC 3.1.1.5
   H2O + 1-tetradec-7-enoyl-sn-glycerol 3-phosphate => 2 H+ + Glycerol 3-phosphate + Tetradecenoate (n-C14:1)  (cytosol)
   Genes: Paraburkholderia_fungorum_MAG_07__testmultiplegenomes.RAST.CDS.9319

78. glycerol 3 phosphate acyltransferase C12 0 (R_rxn08546), EC 2.3.1.15
   Glycerol 3-phosphate + Dodecanoyl-ACP (n-C12:0ACP) => ACP + 1-dodecanoyl-sn-glycerol 3-phosphate  (cytosol)
   Genes: Paraburkholderia_fungorum_MAG_07__testmultiplegenomes.RAST.CDS.4112 or Paraburkholderia_fungorum_MAG_07__testmultiplegenomes.RAST.CDS.1481 or Paraburkholderia_fungorum_MAG_07__testmultiplegenomes.RAST.CDS.6706 or Paraburkholderia_fungorum_MAG_07__testmultiplegenomes.RAST.CDS.9248 or Paraburkholderia_fungorum_MAG_07__testmultiplegenomes.RAST.CDS.4715 or Paraburkholderia_fungorum_MAG_07__testmultiplegenomes.RAST.CDS.9249

79. Lysophospholipase L1 2 acylglycerophosphotidate n C12 0 periplasm (R_rxn08796), EC 3.1.1.5
   H2O + 1-dodecanoyl-sn-glycerol 3-phosphate <=> H+ + Glycerol 3-phosphate + Dodecanoate (n-C12:0)  (cytosol)
   Genes: Paraburkholderia_fungorum_MAG_07__testmultiplegenomes.RAST.CDS.9319